Organism: Eragrostis tef
Source: PlantRegMap
Method: promoter motif matches that lie in conserved elements or pass the FunTFBS conservation filter

Targets with a functional binding site (FunTFBS) (39):
augustus_masked-scaffold1007-abinit-gene-1.4, augustus_masked-scaffold1080-abinit-gene-0.4, augustus_masked-scaffold1219-abinit-gene-1.11, augustus_masked-scaffold3854-abinit-gene-0.4, augustus_masked-scaffold9896-abinit-gene-0.6, maker-scaffold10026-snap-gene-0.10, maker-scaffold1044-snap-gene-1.53, maker-scaffold10559-snap-gene-0.36, maker-scaffold11078-augustus-gene-0.25, maker-scaffold1180-augustus-gene-0.44, maker-scaffold1293-augustus-gene-1.30, maker-scaffold1305-augustus-gene-0.35, maker-scaffold20-augustus-gene-1.41, maker-scaffold2042-snap-gene-2.46, maker-scaffold2079-snap-gene-1.33, maker-scaffold2697-augustus-gene-1.39, maker-scaffold2782-augustus-gene-2.31, maker-scaffold2914-snap-gene-0.29, maker-scaffold4033-augustus-gene-0.43, maker-scaffold4349-augustus-gene-2.37, maker-scaffold4548-snap-gene-0.39, maker-scaffold4555-augustus-gene-0.30, maker-scaffold4685-snap-gene-0.47, maker-scaffold473-snap-gene-2.25, maker-scaffold4897-snap-gene-0.30,
maker-scaffold5353-snap-gene-0.34, maker-scaffold5501-augustus-gene-0.10, maker-scaffold5539-augustus-gene-0.26, maker-scaffold574-augustus-gene-1.31, maker-scaffold6079-snap-gene-0.20, maker-scaffold6101-augustus-gene-0.16, maker-scaffold613-augustus-gene-0.27, maker-scaffold6707-augustus-gene-0.19, maker-scaffold7613-augustus-gene-0.38, maker-scaffold8618-augustus-gene-0.19, maker-scaffold9319-snap-gene-0.43, snap_masked-scaffold12539-abinit-gene-0.9, snap_masked-scaffold2261-abinit-gene-0.22, snap_masked-scaffold2435-abinit-gene-1.19

Targets with a motif in a conserved element (105):
maker-scaffold1039-augustus-gene-2.35, maker-scaffold1902-snap-gene-1.56, maker-scaffold2242-snap-gene-0.35, snap_masked-scaffold5635-abinit-gene-1.11, maker-scaffold6557-augustus-gene-0.29, maker-scaffold6078-augustus-gene-0.18, maker-scaffold7379-snap-gene-0.46, maker-scaffold1993-augustus-gene-0.32, maker-scaffold4627-snap-gene-2.32, maker-scaffold887-augustus-gene-0.13, maker-scaffold9233-snap-gene-0.13, maker-scaffold8048-snap-gene-0.44, maker-scaffold1492-augustus-gene-1.9, maker-scaffold2168-snap-gene-0.58, maker-scaffold145-snap-gene-0.11, maker-scaffold884-augustus-gene-0.45, maker-scaffold765-snap-gene-0.19, maker-scaffold4990-augustus-gene-0.21, augustus_masked-scaffold21-abinit-gene-3.6, maker-scaffold5497-snap-gene-0.18, maker-scaffold8765-augustus-gene-0.22, snap_masked-scaffold1510-abinit-gene-2.24, maker-scaffold2640-snap-gene-0.52, maker-scaffold3047-snap-gene-0.41, maker-scaffold4655-snap-gene-1.35,
snap_masked-scaffold1846-abinit-gene-0.21, maker-scaffold520-snap-gene-3.34, maker-scaffold1405-augustus-gene-1.46, maker-scaffold3685-snap-gene-2.14, maker-scaffold3004-augustus-gene-1.28, augustus_masked-scaffold4797-abinit-gene-1.2, maker-scaffold1832-snap-gene-1.41, augustus_masked-scaffold3265-abinit-gene-0.1, maker-scaffold5913-augustus-gene-1.40, maker-scaffold7613-snap-gene-0.49, snap_masked-scaffold1181-abinit-gene-0.12, maker-scaffold2-augustus-gene-1.22, maker-scaffold2025-snap-gene-1.58, augustus_masked-scaffold6774-abinit-gene-1.1, augustus_masked-scaffold7880-abinit-gene-1.3, maker-scaffold2703-snap-gene-1.62, maker-scaffold1093-snap-gene-1.7, maker-scaffold3542-augustus-gene-0.18, maker-scaffold17729-augustus-gene-0.15, maker-scaffold2707-snap-gene-0.32, maker-scaffold6549-augustus-gene-0.38, maker-scaffold781-augustus-gene-5.37, maker-scaffold3010-snap-gene-0.36, maker-scaffold21-augustus-gene-2.35, maker-scaffold5473-augustus-gene-0.21,
maker-scaffold8123-augustus-gene-0.40, maker-scaffold774-snap-gene-1.33, maker-scaffold2117-snap-gene-1.29, maker-scaffold5315-augustus-gene-2.13, maker-scaffold465-snap-gene-0.30, maker-scaffold5252-augustus-gene-1.30, maker-scaffold3133-augustus-gene-0.20, maker-scaffold4849-snap-gene-1.30, snap_masked-scaffold4451-abinit-gene-0.12, maker-scaffold9092-snap-gene-0.52, maker-scaffold2443-snap-gene-4.44, maker-scaffold4798-snap-gene-2.55, maker-scaffold269-augustus-gene-2.58, maker-scaffold2903-snap-gene-0.33, maker-scaffold914-snap-gene-0.49, maker-scaffold2372-snap-gene-0.33, maker-scaffold10582-snap-gene-0.33, maker-scaffold14194-augustus-gene-0.8, maker-scaffold6057-augustus-gene-1.48, maker-scaffold4826-snap-gene-1.7, maker-scaffold5011-augustus-gene-0.9, maker-scaffold1902-augustus-gene-0.33, maker-scaffold1147-snap-gene-1.21, augustus_masked-scaffold3682-abinit-gene-1.9, maker-scaffold3099-augustus-gene-1.30,
maker-scaffold4672-augustus-gene-0.34, maker-scaffold9948-snap-gene-0.19, maker-scaffold3460-snap-gene-1.31, maker-scaffold4640-augustus-gene-0.25, maker-scaffold960-augustus-gene-0.22, maker-scaffold4830-augustus-gene-0.12, maker-scaffold4270-augustus-gene-0.24, maker-scaffold4152-augustus-gene-0.29, maker-scaffold1750-snap-gene-0.46, maker-scaffold404-snap-gene-2.42, maker-scaffold18829-snap-gene-0.4, maker-scaffold1197-snap-gene-1.49, maker-scaffold4253-augustus-gene-0.37, maker-scaffold5481-augustus-gene-0.8, snap_masked-scaffold4349-abinit-gene-3.26, augustus_masked-scaffold1355-abinit-gene-0.7, maker-scaffold4580-snap-gene-0.40, maker-scaffold12077-augustus-gene-0.51, maker-scaffold2053-snap-gene-0.37, maker-scaffold5337-augustus-gene-0.10, maker-scaffold1346-augustus-gene-3.35, maker-scaffold6023-snap-gene-0.46, maker-scaffold2676-snap-gene-0.60, maker-scaffold3167-snap-gene-2.24, maker-scaffold3465-snap-gene-0.30,
maker-scaffold786-augustus-gene-0.27, augustus_masked-scaffold2025-abinit-gene-1.9, maker-scaffold8873-augustus-gene-0.38, maker-scaffold226-snap-gene-0.48, maker-scaffold5246-augustus-gene-0.30

Regulon: snap_masked-scaffold3275-abinit-gene-0.20 targets
